One subsystem of EMBL GEMs Trichococcus palustris, a genome-scale metabolic model of Trichococcus palustris: 84 reactions and 98 genes.
The model file names no subsystems; reactions are grouped by the subsystem or pathway that their identifiers have in BiGG, VMH, KEGG or MetaCyc, so a group may be only a fragment of its pathway.

- H+ [extracellular space] + 2 Hydroxymethyl phenol [extracellular space] ⇌ H+ [cytosol] + 2 Hydroxymethyl phenol [cytosol]. 2  hydroxymethyl phenol transport inout via proton symport, no gene assigned.
- H+ [extracellular space] + 2-Phosphoglycolate [extracellular space] ⇌ 2-Phosphoglycolate [cytosol] + H+ [cytosol]. 2 Phosphoglycolate transport inout via proton symport, no gene assigned.
- L Arabinitol [extracellular space] ⇌ L Arabinitol [cytosol]. L arabinitol transport via passive diffusion, no gene assigned.
- 4-Aminobenzoate [extracellular space] ⇌ 4-Aminobenzoate [cytosol]. 4 aminobenzoate extracellular to cytosol, no gene assigned.
- ATP [cytosol] + H2O [cytosol] + L-Alanine [extracellular space] → ADP [cytosol] + L-Alanine [cytosol] + H+ [cytosol] + Phosphate [cytosol]. L-alanine transport via ABC system, encoded by WP_087033890.1 and WP_087033891.1 and WP_087033892.1 and WP_087033893.1 and WP_087034001.1.
- L-Arabinose [extracellular space] + H+ [extracellular space] ⇌ L-Arabinose [cytosol] + H+ [cytosol]. L-arabinose transport via proton symport, encoded by WP_087033145.1 or WP_087033782.1.
- Phosphoenolpyruvate [cytosol] + Arbutin [extracellular space] → Arbutin 6-phosphate [cytosol] + Pyruvate [cytosol]. Arbutin transport via PEPPyr PTS, encoded by WP_087033338.1 and WP_087033339.1 and WP_087033824.1.
- ATP [cytosol] + H2O [cytosol] + Butanesulfonate [extracellular space] → ADP [cytosol] + H+ [cytosol] + Phosphate [cytosol] + Butanesulfonate [cytosol]. Butanesulfonate transport via ABC system, no gene assigned.
- ATP [cytosol] + Cadmium [cytosol] + H2O [cytosol] → ADP [cytosol] + H+ [cytosol] + Phosphate [cytosol] + Cadmium [extracellular space]. Cadmium transport out via ABC system (EC 3.6.3.46), encoded by WP_087030052.1 or WP_087033984.1 or WP_087034144.1.
- Cadmium [cytosol] + H+ [extracellular space] + Potassium [extracellular space] → H+ [cytosol] + Potassium [cytosol] + Cadmium [extracellular space]. Cadminum transport out via antiport, encoded by WP_087032481.1.
- Phosphoenolpyruvate [cytosol] + Cellobiose [extracellular space] → Pyruvate [periplasm] + 6pgg c [cytosol]. Cellobiose transport via PEP:Pyr PTS, encoded by WP_087032750.1.
- ATP [cytosol] + H2O [cytosol] + Choline [extracellular space] → ADP [cytosol] + Choline [cytosol] + H+ [cytosol] + Phosphate [cytosol]. Choline transport via ABC system, encoded by (WP_087033774.1 and WP_087033776.1) or (WP_087032866.1 and WP_087032868.1 and WP_087032870.1 and WP_087032871.1).
- ATP [cytosol] + H2O [cytosol] + Co2+ [extracellular space] → ADP [cytosol] + Co2+ [cytosol] + H+ [cytosol] + Phosphate [cytosol]. Cobalt transport via ABC system, encoded by WP_087033219.1 and WP_087033220.1 and WP_087033221.1.
- ATP [cytosol] + H2O [cytosol] + L-Carnitine [extracellular space] → ADP [cytosol] + L-Carnitine [cytosol] + H+ [cytosol] + Phosphate [cytosol]. L-carnitine transport via ABC system, encoded by (WP_087033774.1 and WP_087033776.1) or (WP_087032866.1 and WP_087032868.1 and WP_087032870.1 and WP_087032871.1).
- Cytosine [extracellular space] + H+ [extracellular space] → Cytosine [cytosol] + H+ [cytosol]. Cytosine transport in via proton symport, encoded by WP_087033699.1.
- ATP [cytosol] + H2O [cytosol] + Crotonobetaine [extracellular space] → ADP [cytosol] + Crotonobetaine [cytosol] + H+ [cytosol] + Phosphate [cytosol]. Crotonobetaine transport in via ABC system, encoded by WP_087032866.1 and WP_087032868.1 and WP_087032870.1 and WP_087032871.1.
- ATP [cytosol] + Cu2+ [cytosol] + H2O [cytosol] → ADP [cytosol] + H+ [cytosol] + Phosphate [cytosol] + Cu2+ [extracellular space]. Copper export via ATPase (EC 3.6.3.4), encoded by WP_087029597.1 or WP_087034198.1.
- Dodecanoate (n-C12:0) [periplasm] + H+ [periplasm] → Dodecanoate (n-C12:0) [cytosol] + H+ [cytosol]. Dodecanoate transport via proton symport, no gene assigned.
- H+ [extracellular space] + Dextrin [extracellular space] → H+ [cytosol] + Dextrin [cytosol]. Dextrin transport in via proton symport, no gene assigned.
- ATP [cytosol] + H2O [cytosol] + Cys-Gly [extracellular space] → ADP [cytosol] + Cys-Gly [cytosol] + H+ [cytosol] + Phosphate [cytosol]. Dipeptide transport via ABC system  cgly, encoded by WP_087031203.1 and WP_087031208.1 and WP_087031212.1 and WP_087031215.1.
- ATP [cytosol] + H2O [cytosol] + Fe2+ [extracellular space] → ADP [cytosol] + Fe2+ [cytosol] + H+ [cytosol] + Phosphate [cytosol]. Iron (II) transport via ABC system, encoded by WP_087031821.1 or WP_087033283.1 or (WP_087031324.1 and WP_087033336.1) or (WP_087033283.1 and WP_087033336.1).
- ATP [cytosol] + H2O [cytosol] + 2 Citrate [extracellular space] + Fe3+ [extracellular space] → ADP [cytosol] + 2 Citrate [cytosol] + Fe3+ [cytosol] + H+ [cytosol] + Phosphate [cytosol]. Iron  III  dicitrate transport via ABC system, no gene assigned.
- Phosphoenolpyruvate [cytosol] + D-Fructose [extracellular space] → D-Fructose 1-phosphate [cytosol] + Pyruvate [cytosol]. D-fructose transport via PEP:Pyr PTS, encoded by WP_087032798.1 or (WP_087032798.1 and WP_087033338.1 and WP_087033339.1).
- D-Fructose [periplasm] + H+ [periplasm] → D-Fructose [cytosol] + H+ [cytosol]. D-fructose transport in via proton symport (periplasm), no gene assigned.
- D-Galactonate [extracellular space] + H+ [extracellular space] ⇌ D-Galactonate [cytosol] + H+ [cytosol]. D-galactonate transport via proton symport, reversible, encoded by WP_087034176.1.
- Phosphoenolpyruvate [cytosol] + Galactitol [extracellular space] → Galactitol 1-phosphate [cytosol] + Pyruvate [cytosol]. Galactitol transport via PEP:Pyr PTS, encoded by WP_087033610.1 and WP_087033695.1 and WP_087033696.1.
- D-Galacturonate [extracellular space] + H+ [extracellular space] ⇌ D-Galacturonate [cytosol] + H+ [cytosol]. D-galacturonate transport via proton symport, reversible, encoded by WP_087034176.1.
- Phosphoenolpyruvate [cytosol] + D-Glucosamine [extracellular space] → D-Glucosamine 6-phosphate [cytosol] + Pyruvate [cytosol]. D-glucosamine transport via PEP:Pyr PTS, encoded by WP_087033338.1 and WP_087033339.1 and WP_087033821.1.
- ATP [cytosol] + H2O [cytosol] + Gamma-butyrobetaine [extracellular space] → ADP [cytosol] + Gamma-butyrobetaine [cytosol] + H+ [cytosol] + Phosphate [cytosol]. Gamma butyrobetaine transport in via ABC system, encoded by WP_087032866.1 and WP_087032868.1 and WP_087032870.1 and WP_087032871.1.
- H+ [extracellular space] + D Gluconate [extracellular space] → H+ [cytosol] + D Gluconate [cytosol]. D gluconate transport via proton symport, no gene assigned.
- D-Gluconate [extracellular space] + H+ [extracellular space] ⇌ D-Gluconate [cytosol] + H+ [cytosol]. D-gluconate transport via proton symport, reversible, no gene assigned.
- Phosphoenolpyruvate [cytosol] + D-Glucose [extracellular space] → D-Glucose 6-phosphate [cytosol] + Pyruvate [cytosol]. D-glucose transport via PEP:Pyr PTS, encoded by (WP_087030058.1 and WP_087033842.1) or (WP_087030058.1 and WP_087032181.1 and WP_087033842.1) or (WP_087033338.1 and WP_087033339.1 and WP_087033842.1).
- D-Glucuronate [extracellular space] + H+ [extracellular space] ⇌ D-Glucuronate [cytosol] + H+ [cytosol]. D-glucuronate transport via proton symport, reversible, encoded by WP_087034176.1.
- ATP [cytosol] + H2O [cytosol] + L-Glutamine [extracellular space] → ADP [cytosol] + L-Glutamine [cytosol] + H+ [cytosol] + Phosphate [cytosol]. L-glutamine transport via ABC system (EC 3.6.3.21), encoded by (WP_087032419.1 and WP_087032421.1 and WP_087033798.1) or (WP_087032608.1 and WP_087032609.1 and WP_087032611.1 and WP_087033755.1).
- ATP [cytosol] + H2O [cytosol] + L-Glutamate [extracellular space] → ADP [cytosol] + L-Glutamate [cytosol] + H+ [cytosol] + Phosphate [cytosol]. L-glutamate transport via ABC system (EC 3.6.3.21), encoded by WP_087029701.1 and WP_087029704.1.
- L-Glutamate [extracellular space] + Sodium [extracellular space] → L-Glutamate [cytosol] + Sodium [cytosol]. Na+/glutamate symport, encoded by WP_087034145.1.
- ATP [cytosol] + H2O [cytosol] + Glycine betaine [extracellular space] → ADP [cytosol] + Glycine betaine [cytosol] + H+ [cytosol] + Phosphate [cytosol]. Glycine betaine transport via ABC system, encoded by (WP_087033774.1 and WP_087033776.1) or (WP_087032866.1 and WP_087032868.1 and WP_087032870.1 and WP_087032871.1).
- Glycine betaine [extracellular space] + H+ [extracellular space] ⇌ Glycine betaine [cytosol] + H+ [cytosol]. Glycine betaine transport via proton symport, reversible, no gene assigned.
- H+ [periplasm] + Hexadecanoate (n-C16:0) [periplasm] → H+ [cytosol] + Hexadecanoate (n-C16:0) [cytosol]. Hexadecanoate transport via proton symport, no gene assigned.
- H+ [extracellular space] + L-Histidine [extracellular space] ⇌ H+ [cytosol] + L-Histidine [cytosol]. L histidine reversible transport via proton symport, encoded by WP_087033529.1.
- H+ [extracellular space] + Hydroquinone [extracellular space] ⇌ H+ [cytosol] + Hydroquinone [cytosol]. Hydroquinone transport inout via proton symport, no gene assigned.
- ATP [cytosol] + H2O [cytosol] + L-Isoleucine [extracellular space] → ADP [cytosol] + H+ [cytosol] + L-Isoleucine [cytosol] + Phosphate [cytosol]. L-isoleucine transport via ABC system, encoded by WP_087033890.1 and WP_087033891.1 and WP_087033892.1 and WP_087033893.1 and WP_087034001.1.
- H+ [extracellular space] + L-Isoleucine [extracellular space] ⇌ H+ [cytosol] + L-Isoleucine [cytosol]. L isoleucine reversible transport via proton symport, encoded by WP_087029688.1 or WP_087031695.1.
- H+ [extracellular space] + Myo-Inositol [extracellular space] ⇌ H+ [cytosol] + Myo-Inositol [cytosol]. Inositol transport in via proton symport, encoded by WP_087033782.1.
- Phosphoenolpyruvate [cytosol] + Lactose [extracellular space] → Pyruvate [cytosol] + Lactose-6-phosphate [cytosol]. Lactose transport via PEP:Pyr PTS, encoded by WP_087032056.1 and WP_087032058.1.
- ATP [cytosol] + H2O [cytosol] + L-Leucine [extracellular space] → ADP [cytosol] + H+ [cytosol] + L-Leucine [cytosol] + Phosphate [cytosol]. L-leucine transport via ABC system, encoded by WP_087033890.1 and WP_087033891.1 and WP_087033892.1 and WP_087033893.1 and WP_087034001.1.
- H+ [extracellular space] + L-Leucine [extracellular space] ⇌ H+ [cytosol] + L-Leucine [cytosol]. L leucine reversible transport via proton symport, encoded by WP_087029688.1 or WP_087031695.1.
- L-Malate [extracellular space] + Sodium [extracellular space] → L-Malate [cytosol] + Sodium [cytosol]. Namalate symporter, encoded by WP_087033878.1.
- ATP [cytosol] + H2O [cytosol] + Maltose [extracellular space] → ADP [cytosol] + H+ [cytosol] + Maltose [cytosol] + Phosphate [cytosol]. Maltose transport via ABC system (EC 3.6.3.19), encoded by WP_087032167.1 and WP_087033853.1 and WP_087033877.1.
- ATP [cytosol] + H2O [cytosol] + Maltoheptaose [extracellular space] → ADP [cytosol] + H+ [cytosol] + Maltoheptaose [cytosol] + Phosphate [cytosol]. MALTHPabc, no gene assigned.
- ATP [cytosol] + H2O [cytosol] + L-Methionine [extracellular space] → ADP [cytosol] + H+ [cytosol] + L-Methionine [cytosol] + Phosphate [cytosol]. L-methionine transport via ABC system, encoded by WP_087033462.1 and WP_087033463.1 and WP_087033464.1 and WP_087033798.1.
- ATP [cytosol] + H2O [cytosol] + L Methionine S oxide [extracellular space] → ADP [cytosol] + H+ [cytosol] + Phosphate [cytosol] + L Methionine S oxide [cytosol]. L methionine S oxide transport via ABC system, encoded by WP_087033462.1 and WP_087033463.1 and WP_087033464.1 and WP_087033798.1.
- ATP [cytosol] + H2O [cytosol] + L methionine R oxide [extracellular space] → ADP [cytosol] + H+ [cytosol] + Phosphate [cytosol] + L methionine R oxide [cytosol]. L methionine R oxide transport via ABC system, encoded by WP_087033462.1 and WP_087033463.1 and WP_087033464.1 and WP_087033798.1.
- ATP [cytosol] + H2O [cytosol] + Magnesium [extracellular space] → ADP [cytosol] + H+ [cytosol] + Magnesium [cytosol] + Phosphate [cytosol]. Magnesium transport via ABC system (EC 3.6.3.2), encoded by WP_087031564.1.
- Magnesium [extracellular space] → Magnesium [cytosol]. Magnesium transport in/out via permease (no H+), encoded by WP_087032893.1 or WP_087033238.1.
- Phosphoenolpyruvate [cytosol] + D-Mannitol [extracellular space] → D-Mannitol 1-phosphate [cytosol] + Pyruvate [cytosol]. Mannitol transport via PEP:Pyr PTS, encoded by WP_087033338.1 and WP_087033339.1 and WP_087034120.1.
- H+ [extracellular space] + Mn2+ [extracellular space] → H+ [cytosol] + Mn2+ [cytosol]. Manganese transport in via proton symport, encoded by WP_087030328.1 or WP_087030903.1.
- ATP [cytosol] + H2O [cytosol] + Nickel [extracellular space] → ADP [cytosol] + H+ [cytosol] + Nickel [cytosol] + Phosphate [cytosol]. Nickel transport via ABC system (EC 3.6.3.24), no gene assigned.
- H+ [extracellular space] + Nitrite [extracellular space] ⇌ H+ [cytosol] + Nitrite [cytosol]. Nitrite transport in via proton symport, reversible, encoded by WP_087033523.1.
- H+ [periplasm] + Octadecanoate (n-C18:0) [periplasm] → H+ [cytosol] + Octadecanoate (n-C18:0) [cytosol]. Octadecanoate transport via proton symport, no gene assigned.
- H+ [periplasm] + Octadecenoate (n-C18:1) [periplasm] → H+ [cytosol] + Octadecenoate (n-C18:1) [cytosol]. Octadecenoate transport via proton symport, no gene assigned.
- Phthiocerol dimycocerosate A (Mtb) [cytosol] → Phthiocerol dimycocerosate A (Mtb) [extracellular space]. Pdima translocase, no gene assigned.
- ATP [cytosol] + H2O [cytosol] + Phosphate [extracellular space] → ADP [cytosol] + H+ [cytosol] + 2 Phosphate [cytosol]. Phosphate transport via ABC system (EC 3.6.3.27), encoded by WP_087032837.1 or (WP_087032831.1 and WP_087032833.1 and WP_087032835.1 and WP_087032837.1).
- ATP [cytosol] + H2O [cytosol] + L-Proline [extracellular space] → ADP [cytosol] + H+ [cytosol] + Phosphate [cytosol] + L-Proline [cytosol]. L-proline transport via ABC system, encoded by (WP_087029676.1 and WP_087033775.1) or (WP_087033774.1 and WP_087033776.1).
- H+ [extracellular space] + Riboflavin [extracellular space] → H+ [cytosol] + Riboflavin [cytosol]. Riboflavin transport in via proton symport, encoded by WP_087030765.1.
- Phosphoenolpyruvate [cytosol] + Salicin [extracellular space] → Pyruvate [cytosol] + Salicin 6-phosphate [cytosol]. Salicin transport via PEP:Pyr PTS, encoded by WP_087033338.1 and WP_087033339.1 and WP_087033824.1.
- H+ [extracellular space] + Sulfate [extracellular space] → H+ [cytosol] + Sulfate [cytosol]. Sulfate transport in via proton symport, encoded by WP_087032434.1.
- ATP [cytosol] + H2O [cytosol] + Spermidine [extracellular space] → ADP [cytosol] + H+ [cytosol] + Phosphate [cytosol] + Spermidine [cytosol]. Spermidine transport via ABC system (EC 3.6.3.31), encoded by WP_087029767.1 and WP_087029770.1 and WP_087029773.1 and WP_087029775.1.
- Sulfur [extracellular space] ⇌ Sulfur [cytosol]. Sulfur diffusion, spontaneous (no gene).
- Phosphoenolpyruvate [cytosol] + Sucrose [extracellular space] → Pyruvate [cytosol] + Sucrose 6-phosphate [cytosol]. Sucrose transport via PEP:Pyr PTS, encoded by WP_087033549.1 or (WP_087032558.1 and WP_087033338.1 and WP_087033339.1).
- Phosphoenolpyruvate [cytosol] + Trehalose [extracellular space] → Pyruvate [cytosol] + Alpha,alpha'-Trehalose 6-phosphate [cytosol]. Trehalose transport via PEP:Pyr PTS (EC 2.7.1.69), encoded by WP_087032558.1 and WP_087033338.1 and WP_087033339.1.
- H+ [periplasm] + Tetradecanoate (n-C14:0) [periplasm] → H+ [cytosol] + Tetradecanoate (n-C14:0) [cytosol]. Tetradecanoate transport via proton symport, no gene assigned.
- H+ [extracellular space] + Uracil [extracellular space] → H+ [cytosol] + Uracil [cytosol]. Uracil transport in via proton symport, encoded by WP_087032511.1.
- ATP [cytosol] + H2O [cytosol] + L-Valine [extracellular space] → ADP [cytosol] + H+ [cytosol] + Phosphate [cytosol] + L-Valine [cytosol]. L-valine transport via ABC system, encoded by WP_087033890.1 and WP_087033891.1 and WP_087033892.1 and WP_087033893.1 and WP_087034001.1.
- H+ [extracellular space] + L-Valine [extracellular space] ⇌ H+ [cytosol] + L-Valine [cytosol]. L valine reversible transport via proton symport, encoded by WP_087029688.1 or WP_087031695.1.
- H+ [extracellular space] + Xanthine [extracellular space] → H+ [cytosol] + Xanthine [cytosol]. Xanthine transport in via proton symport, encoded by WP_087033269.1.
- ATP [cytosol] + Calcium [cytosol] + H2O [cytosol] → ADP [cytosol] + H+ [cytosol] + Phosphate [cytosol] + Calcium [extracellular space]. Calcium efflux  via ABC system (EC 3.6.3, 3.6.3.8), encoded by WP_087029883.1.
- Calcium [extracellular space] + Citrate [extracellular space] + H+ [extracellular space] → Calcium [cytosol] + Citrate [cytosol] + H+ [cytosol]. Citrate transport in via Ca complex, encoded by WP_087033098.1.
- Formate [extracellular space] + H+ [extracellular space] → Formate [cytosol] + H+ [cytosol]. Formate transport in via proton symport, encoded by WP_087033523.1.
- Formate [cytosol] + H+ [extracellular space] → H+ [cytosol] + Formate [extracellular space]. Formate transport out via proton antiport, encoded by WP_087033523.1.
- ATP [cytosol] + H2O [cytosol] + D-Ribose [extracellular space] → ADP [cytosol] + H+ [cytosol] + Phosphate [cytosol] + D-Ribose [cytosol]. D-ribose transport via ABC system (EC 3.6.3.17), encoded by WP_087033804.1 and WP_087033805.1 and WP_087033806.1 and WP_087033807.1.
- ATP [cytosol] + H2O [cytosol] + D-Ribose [cytosol] → ADP [cytosol] + H+ [cytosol] + Phosphate [cytosol] + D-Ribose [extracellular space]. D ribose transport out via ABC system, encoded by WP_087033804.1 and WP_087033805.1 and WP_087033806.1 and WP_087033807.1.
- Zinc [cytosol] + H+ [extracellular space] + Potassium [extracellular space] → H+ [cytosol] + Potassium [cytosol] + Zinc [extracellular space]. Zinc transport out via antiport, encoded by WP_087032481.1.
- ATP [cytosol] + H2O [cytosol] + Zinc [extracellular space] → ADP [cytosol] + H+ [cytosol] + Phosphate [cytosol] + Zinc [cytosol]. Zinc transport via ABC system (EC 3.6.3.5), encoded by WP_087033172.1 and WP_087033173.1 and WP_087033678.1.

Subsystem: Transport